UMP biosynthesis via salvage pathway in Letharia lupina

Class: Pyrimidine metabolism. Proteins placed by automatic annotation (unreviewed entries).

Sub-pathway: UMP from uridine
Step 1 of 1: uridine/cytidine kinase (EC 2.7.1.48). Genes: HO133_007434 (A0A8H6KYS0)
  uridine + ATP = UMP + ADP + H(+) [RHEA:16825]
  cytidine + ATP = CMP + ADP + H(+) [RHEA:24674]
